Organism: Allium sativum
Source: MapMan bin assignment (PLAZA 5.0)

Genes assigned to this bin (2):
- Asa4G03294
- Asa7G00145

MapMan bin: Solute transport > channels > CorA family > metal cation transporter (CorA)
Identifier: 24.3.3.2
Parent bin: Solute transport > channels > CorA family
